Pathway: Ether lipid metabolism - Triticum aestivum (bread wheat)
KEGG pathway taes00565
Organism: Triticum aestivum (bread wheat) (Eukaryotes > Plants > Monocots > Grass family)
Genes are placed on KEGG's reference pathway by orthology. The organism may not use every step.
Class: Metabolism > Lipid metabolism

Reactions:
* O-1-Alk-1-enyl-2-acyl-sn-glycero-3-phosphoethanolamine => 1-(1-Alkenyl)-sn-glycero-3-phosphoethanolamine. O-1-Alk-1-enyl-2-acyl-sn-glycero-3-phosphoethanolamine + H2O <=> 1-(1-Alkenyl)-sn-glycero-3-phosphoethanolamine + Carboxylate (R07379, EC 3.1.1.4). Catalysed by secretory phospholipase A2: 123095837, 123087134, 123090827; TAG lipase / steryl ester hydrolase / phospholipase A2 / LPA acyltransferase: 123079249, 123062136, 123113897, 123070859, 123105587, 123123403.
* O-1-Alk-1-enyl-2-acyl-sn-glycero-3-phosphoethanolamine => 1-Alkenyl-2-acylglycerol. O-1-Alk-1-enyl-2-acyl-sn-glycero-3-phosphoethanolamine + H2O <=> 1-Alkenyl-2-acylglycerol + Ethanolamine phosphate (R07381, EC 3.1.4.3). Catalysed by phospholipase C: 123059070, 123077215, 123060209, 123095619, 123114074, 123080764, 123063476, 123068704, 123087354, 123087843, 123090576, 123123572, 123105751, 123072550, 123072552.
* O-1-Alk-1-enyl-2-acyl-sn-glycero-3-phosphoethanolamine <=> 1-Alkenyl-2-acylglycerol. O-1-Alk-1-enyl-2-acyl-sn-glycero-3-phosphoethanolamine + CMP <=> 1-Alkenyl-2-acylglycerol + CDP-ethanolamine (R07384, EC 2.7.8.1). Catalysed by ethanolaminephosphotransferase: 123131911, 123135905, 100415864, 123155757, 100415883, 123163916.
* O-1-Alk-1-enyl-2-acyl-sn-glycero-3-phosphoethanolamine => 2-Acyl-1-(1-alkenyl)-sn-glycero-3-phosphate. O-1-Alk-1-enyl-2-acyl-sn-glycero-3-phosphoethanolamine + H2O <=> 2-Acyl-1-(1-alkenyl)-sn-glycero-3-phosphate + Ethanolamine (R07385, EC 3.1.4.4). Catalysed by phospholipase D1/2: 123077627, 123093971, 123111887, 123129478, 123147117, 123060546, 123112910, 123130209, 123148175, 123114233, 123114460, 123040165, 123116225, 123099172, 123049481, 123065510, 123100595, 123171299, 123066312, 123155744, 123121443, 123179989, 123069109, 123103662, 123180668, 123053030, 123104649, 123104906, 123122430, 123181388, 123089555, 123123723, 123181761, 123123880, 123124853, 123143052, 123143802, 123182851, 123182923, 123107095, 123163188, 123163195, 123163700, 123108404, 123163790; phospholipase D3/4: 123166778.
* 1-Organyl-2-lyso-sn-glycero-3-phosphocholine => 2-Acetyl-1-alkyl-sn-glycero-3-phosphocholine. Acetyl-CoA + 1-Organyl-2-lyso-sn-glycero-3-phosphocholine <=> CoA + 2-Acetyl-1-alkyl-sn-glycero-3-phosphocholine (R03437, EC 2.3.1.67). Catalysed by lysophosphatidylcholine acyltransferase / lyso-PAF acetyltransferase: 123129365, 123061243, 123078265, 123148498, 123052944, 123159051, 123181748; lysophospholipid acyltransferase: 123137641, 123127986, 123145083.
* 1-Organyl-2-lyso-sn-glycero-3-phosphocholine => 1-Radyl-2-acyl-sn-glycero-3-phosphocholine. Acyl-CoA + 1-Organyl-2-lyso-sn-glycero-3-phosphocholine <=> CoA + 1-Radyl-2-acyl-sn-glycero-3-phosphocholine (R03438, EC 2.3.1.23). Catalysed by lysophosphatidylcholine acyltransferase / lyso-PAF acetyltransferase: 123129365, 123061243, 123078265, 123148498, 123052944, 123159051, 123181748.
* 1-Radyl-2-acyl-sn-glycero-3-phosphocholine => 1-Organyl-2-lyso-sn-glycero-3-phosphocholine. 1-Radyl-2-acyl-sn-glycero-3-phosphocholine + H2O <=> 1-Organyl-2-lyso-sn-glycero-3-phosphocholine + Carboxylate (R07387, EC 3.1.1.4). Catalysed by secretory phospholipase A2: 123095837, 123087134, 123090827; TAG lipase / steryl ester hydrolase / phospholipase A2 / LPA acyltransferase: 123079249, 123062136, 123113897, 123070859, 123105587, 123123403.
* 1-Alkyl-2-acylglycerol => 1-Alkyl-2-acylglycerophosphoethanolamine. CDP-ethanolamine + 1-Alkyl-2-acylglycerol <=> CMP + 1-Alkyl-2-acylglycerophosphoethanolamine (R06364, EC 2.7.8.1). Catalysed by ethanolaminephosphotransferase: 123131911, 123135905, 100415864, 123155757, 100415883, 123163916.
